Organism: Mus musculus
Source: Rat Genome Database disease ontology annotations
Evidence codes: ISO sequence orthology

Genes annotated directly (1):
- Syt14 (synaptotagmin XIV): ISO from OMIM; ISO from ClinVar PMID:25741868

Disease: autosomal recessive spinocerebellar ataxia 11
An autosomal recessive cerebellar ataxia that has material basis in homozygous mutation in the SYT14 gene on chromosome 1q32.
Identifier: DOID:0080063
Synonyms: SCAR11; SYT14-RELATED CONDITION
Parent terms: is a autosomal recessive cerebellar ataxia
